One subsystem of KBase model GCF_000025685.1, a genome-scale metabolic model of Haloferax volcanii DS2: 5 reactions and 5 genes.
The model file names no subsystems; reactions are grouped by the subsystem or pathway that their identifiers have in BiGG, VMH, KEGG or MetaCyc, so a group may be only a fragment of its pathway.

- H2O + NO + Oxidized azurin <=> 2 H+ + Nitrite + Reduced azurin in the cytosol. nitric-oxide:oxidized azurin oxidoreductase (EC 1.7.2.1), encoded by nirK.
- 3 NADH + 5 H+ + Nitrite => 2 H2O + 3 NAD + NH3 in the cytosol. ammonium-hydroxide:NADP+ oxidoreductase (EC 1.6.6.-, 1.7.1.15, 1.7.1.4), encoded by HVO_RS15990 or nasA.
- 2 H2O + NH3 + 6 Oxidizedferredoxin <=> 8 H+ + Nitrite + 6 Reducedferredoxin in the cytosol. Ammonia:ferredoxin oxidoreductase (EC 1.7.7.1), encoded by HVO_RS13290.
- 3 NADPH + 5 H+ + Nitrite => 2 H2O + 3 NADP + NH3 in the cytosol. Nitrite reductase (NAD(P)H) (EC 1.7.1.4), encoded by HVO_RS15990.
- H+ + H2CO3 <=> H2O + CO2 in the cytosol. carbonate hydro-lyase (carbon-dioxide-forming) (EC 4.2.1.1), encoded by HVO_RS09260.

Genes: HVO_RS15990, nasA, nirK, HVO_RS09260, HVO_RS13290

Subsystem: Nitrogen metabolism